Organism: Canis lupus familiaris
Source: Rat Genome Database Pathway Ontology annotations
Evidence codes: ISO sequence orthology

Genes annotated directly (4):
- AGT (angiotensinogen): ISO PMID:11295571
- AGTR1 (angiotensin II receptor type 1): ISO PMID:11295571
- AGTR2 (angiotensin II receptor type 2): ISO PMID:11295571
- ENPEP (glutamyl aminopeptidase): ISO PMID:15638741; ISO PMID:16537183

Pathway: angiotensin III signaling pathway
Angiotensin III is derived from angiotensin II through the action of aminopeptidase A and in turn is cleaved by aminopeptidase N to generate angiotensin IV. Angiotensin III appears to function in a manner similar to angiotensin II. It plays a role in vasoconstriction and the control of arterial blood pressure. Angiotensin III may be the effective angiotensin peptide in the central nervous system.
Identifier: PW:0000457
Parent terms: is a angiotensin signaling pathway
Child terms with annotated genes: angiotensin III signaling pathway via AT1 receptor (1); angiotensin III signaling pathway via AT2 receptor (2)
